MED25: predicted functional interactions
Reactome functional interaction network. Organism: Homo sapiens.

MED25 has a predicted functional interaction (classifier score) with CDK7 (0.91), GTF2A1 (0.91), GTF2A2 (0.91), GTF2B (0.91), GTF2F1 (0.91), GTF2F2 (0.91), NELFA (0.91), RARA (0.91), TAF10 (0.92), TAF7 (0.89), TBP (0.96), TLE5 (0.89).